Guanine degradation in Psychrobacter nivimaris

Class: Purine metabolism. Proteins placed by automatic annotation (unreviewed entries).

Sub-pathway: xanthine from guanine
Step 1 of 1: guanine deaminase (EC 3.5.4.3). Genes: FQV37_632 (A0A6N7C0J3)
  guanine + H2O + H(+) = xanthine + NH4(+) [RHEA:14665]
